Pathway: Folate transport and metabolism - Mycobacterium paraintracellulare
KEGG pathway mir04981
Organism: Mycobacterium paraintracellulare (Prokaryotes > Bacteria > Actinomycetota > Mycobacterium)
Derived from the reference map by orthology, which does not show that the pathway is active here.
Class: Organismal Systems > Digestive system

Genes:
  OCQ_09840: 5,10-methenyltetrahydrofolate synthetase [K01934; EC 6.3.3.2]
  OCQ_35980: dihydrofolate reductase [K00287; EC 1.5.1.3]
  OCQ_11220: serine hydroxymethyltransferase [K00600; EC 2.1.2.1]
  OCQ_35990: thymidylate synthase [K00560; EC 2.1.1.45]
  OCQ_15390: homocysteine methyltransferase [K00547; EC 2.1.1.10]
  OCQ_22340: B12-dependent methionine synthase [K00548; EC 2.1.1.13]
